# Thiamine metabolism - Streptococcus salivarius CCHSS3
KEGG pathway ssr00730
Organism: Streptococcus salivarius CCHSS3 (Prokaryotes > Bacteria > Bacilli > Streptococcus)
The steps and any description are KEGG's general ones. This genome's genes are matched to them by orthology.
Class: Metabolism > Metabolism of cofactors and vitamins

[Reactions]
* Adenylyl-[sulfur-carrier protein] => Thiocarboxy-[sulfur-carrier protein]. [Enzyme]-S-sulfanylcysteine + Adenylyl-[sulfur-carrier protein] + Reduced acceptor <=> AMP + Thiocarboxy-[sulfur-carrier protein] + [Enzyme]-cysteine + Acceptor (R07461, EC 2.8.1.4). Catalysed by tRNA uracil 4-sulfurtransferase: thiI (SALIVB_0408).
* Thiamin monophosphate => Thiamine. Thiamin monophosphate + H2O <=> Thiamine + Orthophosphate (R02135, EC 3.1.3.100). Catalysed by ribosome biogenesis GTPase / thiamine phosphate phosphatase: engC (SALIVB_1926).
* Thiamine => Thiamin diphosphate. ATP + Thiamine <=> AMP + Thiamin diphosphate (R00619, EC 2.7.6.2). Catalysed by thiamine pyrophosphokinase: thiN (SALIVB_1924).
* Thiamin diphosphate => Thiamin monophosphate. Thiamin diphosphate + H2O <=> Thiamin monophosphate + Orthophosphate (R00615, EC 3.6.1.-). Catalysed by ribosome biogenesis GTPase / thiamine phosphate phosphatase: engC.
* Thiamin diphosphate => Thiamin triphosphate. Thiamin diphosphate + ADP <=> Thiamin triphosphate + AMP (R11319, EC 2.7.4.3). Catalysed by adenylate kinase: adk (SALIVB_2040).
* [Enzyme]-cysteine + L-Cysteine => [Enzyme]-S-sulfanylcysteine. [Enzyme]-cysteine + L-Cysteine <=> [Enzyme]-S-sulfanylcysteine + L-Alanine (R07460, EC 2.8.1.7). Catalysed by cysteine desulfurase: iscS (SALIVB_0407), SALIVB_0559.
